# Ribosome - Candidatus Francisella endociliophora
KEGG pathway frf03010
Organism: Candidatus Francisella endociliophora (Prokaryotes > Bacteria > other Gammaproteobacteria > Francisella)
Projected from a reference pathway through KEGG orthologs, so not all of it need apply to this organism.
Only part of this genome's gene assignments is listed here.
Class: Genetic Information Processing > Translation

Genes
LO80_07495: 50S ribosomal protein L14 [K02874]
LO80_07540: 50S ribosomal protein L15 [K02876]
LO80_07480: 50S ribosomal protein L16 [K02878]
LO80_07460: 50S ribosomal protein L2 [K02886]
rplT (LO80_02390): large subunit ribosomal protein L20 [K02887]
rplU (LO80_09250): large subunit ribosomal protein L21 [K02888]
LO80_07470: 50S ribosomal protein L22 [K02890]
rplW (LO80_07455): large subunit ribosomal protein L23 [K02892]
rplX (LO80_07500): large subunit ribosomal protein L24 [K02895]
rpmA (LO80_09255): large subunit ribosomal protein L27 [K02899]
rpmB (LO80_04865): large subunit ribosomal protein L28 [K02902]
rpmE (LO80_07640): large subunit ribosomal protein L31 [K02909]
rpmF (LO80_08920): large subunit ribosomal protein L32 [K02911]
rpmG (LO80_04870): large subunit ribosomal protein L33 [K02913]
rpmJ (LO80_07550): large subunit ribosomal protein L36 [K02919]
rplD (LO80_07450): large subunit ribosomal protein L4 [K02926]
LO80_07505: 50S ribosomal protein L5 [K02931]
rplL (LO80_05130): large subunit ribosomal protein L7/L12 [K02935]
rplI (LO80_00685): large subunit ribosomal protein L9 [K02939]
rpsA (LO80_06995): small subunit ribosomal protein S1 [K02945]
rpsJ (LO80_07440): small subunit ribosomal protein S10 [K02946]
LO80_07425: 30S ribosomal protein S12 [K02950]
rpsP (LO80_05090): small subunit ribosomal protein S16 [K02959]
rpsR (LO80_00680): small subunit ribosomal protein S18 [K02963]
LO80_00760: 30S ribosomal protein S21 [K02970]
LO80_07430: 30S ribosomal protein S7 [K02992]
LO80_03060: 30S ribosomal protein S9 [K02996]
